Organism: Lotus japonicus
Source: MapMan bin assignment (PLAZA 5.0)

Genes assigned to this bin (2):
- Lj2g0014308
- Lj1g0005542

MapMan bin: External stimuli response > gravity > sensing and signalling > ubiquitin protein ligase (WAV3)
Identifier: 26.3.1.6
Parent bin: External stimuli response > gravity > sensing and signalling
